A KEGG organism pathway
Organism: Methanolobus psychrophilus (Prokaryotes > Archaea > Methanobacteriota > Methanolobus)
Derived from the reference map by orthology, which does not show that the pathway is active here.

## Genes
Mpsy_2047: anthranilate synthase component I [K01657; EC 4.1.3.27]
Mpsy_2046: anthranilate synthase component II [K01658; EC 4.1.3.27]
Mpsy_0997: Extracellular ligand-binding receptor [K01999]
Mpsy_2909: peptide ABC transporter ATP-binding protein [K02035]
dppB (Mpsy_2910): peptide ABC transporter permease [K02033]
dppC (Mpsy_2911): dipeptide ABC transporter, permease protein [K02034]
dppD (Mpsy_2912): peptide ABC transporter ATP-binding protein [K02031]
dppE (Mpsy_2913): dipeptide ABC transporter, ATP-binding protein [K02032]
Mpsy_1123: preprotein translocase subunit SecY [K03076]
Mpsy_0489: signal recognition particle-docking protein FtsY [K03110]
Mpsy_1414: signal recognition particle protein Srp54 [K03106; EC 3.6.5.4]

This pathway is Quorum sensing - Methanolobus psychrophilus.
KEGG pathway mpy02024
Class: Cellular Processes > Cellular community - prokaryotes

Quorum sensing (QS) is a regulatory system that allows bacteria to share information about cell density and adjust gene expression accordingly. All QS bacteria produce and release chemical signal molecules called autoinducers (AIs) that increase in concentration as a function of cell density. The most commonly studied AIs belong to one of the following three categories: acylated homoserine lactones, also referred to as AI-1, used by Gram-negative bacteria; peptide signals, used by Gram-positive bacteria; and AI-2, used by both Gram-negative and Gram-positive bacteria. QS can be divided into at least 4 steps: production of AIs by the bacterial cell; release of AIs, either actively or passively, into the surrounding environment; recognition of AIs by specific receptors; and leading to changes in gene regulation once they exceed a threshold concentration. The processes controlled by QS include virulence, competence, conjugation, antibiotic production, motility, sporulation, and biofilm formation.
